MapMan bin: Cellular respiration > oxidative phosphorylation > ATP synthase complex > membrane MF0 subcomplex > subunit 24kDa/FAd
Species: Manihot esculenta
Database: MapMan bin assignment (MapMan store resource 540)
Identifier: 2.4.6.1.10
Parent bin: Cellular respiration > oxidative phosphorylation > ATP synthase complex > membrane MF0 subcomplex

Genes assigned to this bin (1):
- LOC110628718 (probable ATP synthase 24 kDa subunit, mitochondrial)
